A KEGG organism pathway
Organism: Anaeromicropila herbilytica (Prokaryotes > Bacteria > Clostridia > Anaeromicropila)
The steps and any description are KEGG's general ones. This genome's genes are matched to them by orthology.

## Reaction sequence 1
Step 1: L-Aspartate => Iminoaspartate. L-Aspartate + Oxygen <=> Iminoaspartate + Hydrogen peroxide (R00481, EC 1.4.3.16). Catalysed by L-aspartate oxidase: nadB (bsdtb5_18720).
Step 2: Iminoaspartate => Quinolinate. Quinolinate + 2 H2O + Orthophosphate <=> Iminoaspartate + Glycerone phosphate (R04292, EC 2.5.1.72). Catalysed by quinolinate synthase: nadA (bsdtb5_18710).
Step 3: Quinolinate => Nicotinate D-ribonucleotide. Nicotinate D-ribonucleotide + Diphosphate + CO2 <=> Quinolinate + 5-Phospho-alpha-D-ribose 1-diphosphate (R03348, EC 2.4.2.19). Catalysed by nicotinate-nucleotide pyrophosphorylase (carboxylating): nadC (bsdtb5_18730).
Step 4: Nicotinate D-ribonucleotide <=> Deamino-NAD+. ATP + Nicotinate D-ribonucleotide <=> Diphosphate + Deamino-NAD+ (R03005, EC 2.7.7.18). Catalysed by nicotinate-nucleotide adenylyltransferase: nadD (bsdtb5_20020).
Step 5: Deamino-NAD+ => NAD+. ATP + Deamino-NAD+ + L-Glutamine + H2O <=> AMP + Diphosphate + NAD+ + L-Glutamate (R00257, EC 6.3.5.1). Catalysed by NAD+ synthase (glutamine-hydrolysing): bsdtb5_34510.

## Further reactions
  Nicotinate D-ribonucleotide <=> Nicotinate. Nicotinate D-ribonucleotide + Diphosphate + ADP + Orthophosphate <=> Nicotinate + 5-Phospho-alpha-D-ribose 1-diphosphate + ATP + H2O + H+ (R01724, EC 6.3.4.21). Catalysed by nicotinate phosphoribosyltransferase: bsdtb5_01180.
  Nicotinate D-ribonucleotide => Nicotinate D-ribonucleoside. Nicotinate D-ribonucleotide + H2O <=> Nicotinate D-ribonucleoside + Orthophosphate (R03346, EC 3.1.3.5). Catalysed by 5'/3'-nucleotidase: surE (bsdtb5_11470); 2',3'-cyclic-nucleotide 2'-phosphodiesterase / 3'-nucleotidase / 5'-nucleotidase: cpdC (bsdtb5_18950).
  Nicotinate D-ribonucleoside <=> Nicotinate. Nicotinate D-ribonucleoside + Orthophosphate <=> Nicotinate + alpha-D-Ribose 1-phosphate + H+ (R02295, EC 2.4.2.1). Catalysed by purine-nucleoside phosphorylase: deoD (bsdtb5_40990).
  Deamino-NAD+ => Nicotinate D-ribonucleotide. Deamino-NAD+ + H2O <=> AMP + Nicotinate D-ribonucleotide (R03004, EC 3.6.1.22, 3.6.1.9). Catalysed by NAD+ diphosphatase: bsdtb5_24550; nucleoside triphosphate diphosphatase: bsdtb5_02750.
  NAD+ => Nicotinamide D-ribonucleotide. NAD+ + H2O <=> AMP + Nicotinamide D-ribonucleotide (R00103, EC 3.6.1.22, 3.6.1.9). Catalysed by NAD+ diphosphatase: bsdtb5_24550; nucleoside triphosphate diphosphatase: bsdtb5_02750.
  Nicotinamide D-ribonucleotide <=> NAD+. ATP + Nicotinamide D-ribonucleotide <=> Diphosphate + NAD+ (R00137, EC 2.7.7.18). Catalysed by nicotinate-nucleotide adenylyltransferase: nadD.
  NAD+ => Nicotinamide. NAD+ + Histone N6-acetyl-L-lysine + H2O <=> Nicotinamide + Histone-L-lysine + O-Acetyl-ADP-ribose + H+ (R10633, EC 2.3.1.286). Catalysed by NAD-dependent protein deacetylase/lipoamidase: cobB (bsdtb5_00090).
  NAD+ => Nicotinamide. NAD+ + Protein N6-acetyl-L-lysine + H2O <=> Nicotinamide + Protein lysine + O-Acetyl-ADP-ribose + H+ (R10634, EC 2.3.1.286). Catalysed by NAD-dependent protein deacetylase/lipoamidase: cobB.
  Nicotinamide D-ribonucleotide => Nicotinamide-beta-riboside. Nicotinamide D-ribonucleotide + H2O <=> Nicotinamide-beta-riboside + Orthophosphate (R02323, EC 3.1.3.5). Catalysed by 5'/3'-nucleotidase: surE; 2',3'-cyclic-nucleotide 2'-phosphodiesterase / 3'-nucleotidase / 5'-nucleotidase: cpdC.
  Nicotinamide-beta-riboside <=> Nicotinamide. Nicotinamide-beta-riboside + Orthophosphate <=> Nicotinamide + alpha-D-Ribose 1-phosphate (R02294, EC 2.4.2.1). Catalysed by purine-nucleoside phosphorylase: deoD.

The pathway described above: Nicotinate and nicotinamide metabolism - Anaeromicropila herbilytica
KEGG pathway ahb00760
Class: Metabolism > Metabolism of cofactors and vitamins

## Modules complete in this genome
  NAD biosynthesis, aspartate => quinolinate => NAD (M00115)
